Organism: Oceanisphaera avium. Proteins placed by automatic annotation (unreviewed entries).

Sub-pathway: L-glutamate and succinate from L-arginine
Step 4 of 5: succinylglutamate-semialdehyde dehydrogenase (EC 1.2.1.71). Genes: astD (CBP12_13130, A0A1Y0D073)
  N-succinyl-L-glutamate 5-semialdehyde + NAD(+) + H2O = N-succinyl-L-glutamate + NADH + 2 H(+) [RHEA:10812]
Step 5 of 5: succinylglutamate desuccinylase (EC 3.5.1.96). Genes: astE (CBP12_01995, A0A1Y0CV24)
  N-succinyl-L-glutamate + H2O = L-glutamate + succinate [RHEA:15169]

Pathway: L-arginine degradation via AST pathway (amino-acid degradation) in Oceanisphaera avium.
